Phosphotransferase system (PTS) - Microbacterium betulae
KEGG pathway mbet02060
Organism: Microbacterium betulae (Prokaryotes > Bacteria > Actinomycetota > Microbacterium)
The steps and any description are KEGG's general ones. This genome's genes are matched to them by orthology.
Class: Environmental Information Processing > Membrane transport

The phosphoenolpyruvate (PEP)-dependent phosphotransferase system (PTS) is a major mechanism used by bacteria for uptake of carbohydrates, particularly hexoses, hexitols, and disaccharides, where the source of energy is from PEP. The PTS consists of two general components, enzyme I (EI) and histidine phosphocarrier protein (HPr), and of membrane-bound sugar specific permeases (enzymes II). Each enzyme II (EII) complex consists of one or two hydrophobic integral membrane domains (domains C and D) and two hydrophilic domains (domains A and B). EII complexes may exist as distinct proteins or as a single multidomain protein. The PTS catalyzes the uptake of carbohydrates and their conversion into their respective phosphoesters during transport. There are four successive phosphoryl transfers in the PTS. Initial autophosphorylation of EI, using PEP as a substrate, is followed by transfer of the phosphoryl group from EI to HPr. EIIA catalyzes the self-phosphoryl transfer from HPr after which the phosphoryl group is transferred to histidine or cysteine residues of EIIB. The sugar is transported through the membrane-bound EIIC and is phosphorylated by the appropriate sugar-specific EIIB.

Interactions and regulation (reference wiring, genes placed by orthology):
  ptsP activates N8K70_05545 [ptsH]/N8K70_05590 [ptsH] by phosphorylation.
  N8K70_05545 [ptsH]/N8K70_05590 [ptsH] activates N8K70_02585 [bglF]/N8K70_15675 [bglF], N8K70_05550 [celA], N8K70_05535 [mtlA] and the complex of N8K70_14315 [ulaA]/N8K70_16115 [ulaA] + N8K70_16105 [ulaC] + N8K70_16110 [ulaB] by phosphorylation.
  N8K70_02585 [bglF]/N8K70_15675 [bglF] is linked to Arbutin 6-phosphate/Salicin 6-phosphate (relation type not given).
  N8K70_05535 [mtlA] is linked to D-Mannitol 1-phosphate (relation type not given).
  The complex of N8K70_14315 [ulaA]/N8K70_16115 [ulaA] + N8K70_16105 [ulaC] + N8K70_16110 [ulaB] is linked to L-Ascorbate 6-phosphate (relation type not given).
  N8K70_05550 [celA] is linked to N,N'-Diacetylchitobiose 6'-phosphate/6-Phospho-beta-D-glucosyl-(1,4)-D-glucose (relation type not given).
  N8K70_05545 [ptsH]/N8K70_05590 [ptsH] activates N8K70_02695 [fruA] by phosphorylation.
  N8K70_02690 [fruK] is linked to beta-D-Fructose 1,6-bisphosphate (relation type not given).
  Arbutin/Salicin is linked to N8K70_02585 [bglF]/N8K70_15675 [bglF] (relation type not given).
  Mannitol is linked to N8K70_05535 [mtlA] (relation type not given).
  Ascorbate is linked to the complex of N8K70_14315 [ulaA]/N8K70_16115 [ulaA] + N8K70_16105 [ulaC] + N8K70_16110 [ulaB] (relation type not given).
  Cellobiose/Chitobiose is linked to N8K70_05550 [celA] (relation type not given).

Genes:
  ptsP (N8K70_05540): (GenBank) phosphoenolpyruvate--protein phosphotransferase [K08483; EC 2.7.3.9]
  N8K70_05545: HPr family phosphocarrier protein [K02784]
  N8K70_05590: HPr family phosphocarrier protein [K02784]
  N8K70_02585: beta-glucoside-specific PTS transporter subunit IIABC [K02757; EC 2.7.1.-]
  N8K70_15675: beta-glucoside-specific PTS transporter subunit IIABC [K02757; EC 2.7.1.-]
  N8K70_05535: PTS mannitol transporter subunit IICBA [K02800; EC 2.7.1.197]
  N8K70_05550: PTS sugar transporter [K02760; EC 2.7.1.196, 2.7.1.205]
  N8K70_16105: PTS sugar transporter subunit IIA [K02821; EC 2.7.1.194]
  N8K70_16110: PTS sugar transporter subunit IIB [K02822; EC 2.7.1.194]
  N8K70_14315: hypothetical protein [K03475]
  N8K70_16115: PTS ascorbate transporter subunit IIC [K03475]
  N8K70_02695: fructose-specific PTS transporter subunit EIIC [K02770; EC 2.7.1.202]
  N8K70_02690: hexose kinase [K00882; EC 2.7.1.56]
